Path2Models BMID000000141783: Starch and sucrose metabolism
Organism: Vibrio sp. (strain Ex25)
22 reactions and 32 genes.
The model assigns no subsystems; reactions are grouped by the KEGG pathway of their KEGG reaction, so a group may be only a fragment of its pathway. Arrows are two-way because the pipeline did not curate directions.

reaction | equation | compartment | EC | gene rule | PMID
MNXR35757_i: alpha-D-Glucose 6-phosphate ketol-isomerase | beta-D-fructofuranose 6-phosphate(2-) <-> alpha-D-glucose 6-phosphate(2-) | intracellular | 5.3.1.9 | pgi [VEA_002341] or MetaCyc_GJJG_789_MONOMER | -
MNXR34277_i: alpha-D-Glucose 1-phosphate 1,6-phosphomutase | alpha-D-glucose 6-phosphate(2-) <-> alpha-D-glucose 1-phosphate(2-) | intracellular | 5.4.2.10, 5.4.2.2, 5.4.2.5, 5.4.2.6, 5.4.2.8 | pgm [VEA_004120] or MetaCyc_GJJG_2623_MONOMER | -
MNXR37123_i: UTP:alpha-D-glucose-1-phosphate uridylyltransferase | H(+) + diphosphate(3-) + UDP-D-glucose(2-) <-> H(+) + UTP (3-) + alpha-D-glucose 1-phosphate(2-) | intracellular | 2.7.7.9 | galU [VEA_002361] or MetaCyc_GJJG_819_MONOMER | -
MNXR39729_i: UDP-glucose glucophosphohydrolase | H2O + UDP-D-glucose(2-) <-> 2 H(+) + UMP(2-) + alpha-D-glucose 1-phosphate(2-) | intracellular | 3.6.1.45, 3.6.1.8, 3.6.1.9 | mazG [VEA_002505] | -
MNXR33815_i: ATP:alpha-D-glucose-1-phosphate adenylyltransferase | H(+) + ATP + alpha-D-glucose 1-phosphate(2-) <-> diphosphate(3-) + ADP-D-glucose | intracellular | 2.7.7.27 | glgC [VEA_000209] or glgC [VEA_003947] or MetaCyc_GJJG_3276_MONOMER or MetaCyc_GJJG_2446_MONOMER | -
MNXR59368_i: ADP-glucose:1,4-alpha-D-glucan 4-alpha-D-glucosyltransferase | linear maltodextrin + ADP <-> ADP-D-glucose + linear maltodextrin | intracellular | 2.4.1.21 | glgA [VEA_003946] | -
MNXR59322_i: 1,4-alpha-D-Glucan:1,4-alpha-D-glucan 6-alpha-D-(1,4-alpha-D-glucano)-transferase | linear maltodextrin <-> starch | intracellular | 2.4.1.18 | glgB [VEA_001105] | -
MNXR14946_i: 1,4-alpha-D-Glucan glucanohydrolase | starch <-> starch + H2O | intracellular | 3.2.1.1 | amyS [VEA_000056] or VEA_RS20540 [VEA_001107] or VEA_RS21850 [VEA_001376] or VEA_RS01955 [VEA_002001] | -
MNXR59323_i: 1,4-alpha-D-Glucan:orthophosphate alpha-D-glucosyltransferase | linear maltodextrin + alpha-D-glucose 1-phosphate(2-) <-> starch + phosphate | intracellular | 2.4.1.1 | VEA_RS20520 [VEA_001103] | -
MNXR61295_i: R09995 | alpha,alpha-trehalose <-> starch | intracellular | - | glgX [VEA_001083] | -
MNXR59801_i: 1,4-alpha-D-Glucan:1,4-alpha-D-glucan 4-alpha-D-glycosyltransferase | maltose <-> D-glucopyranose + linear maltodextrin | intracellular | 2.4.1.25 | malQ [VEA_001104] or malZ [VEA_002973] | -
MNXR55962_i: alpha,alpha-Trehalose-6-phosphate phosphoglucohydrolase | H2O + alpha,alpha-trehalose 6-phosphate(2-) <-> D-glucopyranose + beta-D-glucose 6-phosphate(2-) | intracellular | 3.2.1.122, 3.2.1.93 | VEA_RS17080 [VEA_000411] or treC [VEA_004234] | -
MNXR59191_i: Maltose-6'-phosphate 6-phosphoglucohydrolase | H2O + maltose 6'-phosphate(2-) <-> D-glucopyranose + beta-D-glucose 6-phosphate(2-) | intracellular | 3.2.1.122 | VEA_RS17080 [VEA_000411] | -
MNXR6562_i: beta-D-Glucose 1-phosphate 1,6-phosphomutase | beta-D-glucose 1-phosphate(2-) <-> beta-D-glucose 6-phosphate(2-) | intracellular | 5.4.2.6 | - | -
MNXR57585_i: Sucrose 6-phosphate fructohydrolase | H2O + Sucrose 6-phosphate <-> beta-D-fructofuranose + alpha-D-glucose 6-phosphate(2-) | intracellular | 3.2.1.26, 3.2.1.- | VEA_RS17975 [VEA_000597] | -
MNXR35952_i: ATP:D-fructose 6-phosphotransferase | H(+) + ADP + beta-D-fructofuranose 6-phosphate(2-) <-> beta-D-fructofuranose + ATP | intracellular | 2.7.1.1, 2.7.1.4 | VEA_RS17980 [VEA_000598] or MetaCyc_GJJG_3665_MONOMER | -
MNXR11052_i: sucrose alpha-glucohydrolase | sucrose + H2O <-> beta-D-fructofuranose + alpha-D-glucose | intracellular | 3.2.1.20, 3.2.1.21, 3.2.1.22, 3.2.1.26, 3.2.1.48 | malZ [VEA_002973] or VEA_RS17975 [VEA_000597] or MetaCyc_GJJG_3664_MONOMER | -
MNXR14508_i: maltose glucohydrolase | maltose + H2O <-> 2 alpha-D-glucose | intracellular | 3.2.1.20 | malZ [VEA_002973] or malQ [VEA_001104] | -
MNXR24865_i: UDP-glucose:NAD+ 6-oxidoreductase | H2O + UDP-D-glucose(2-) + 2 NAD(+) <-> 3 H(+) + 2 NADH(2-) + UDP-alpha-D-glucuronate(3-) | intracellular | 1.1.1.22 | VEA_RS00745 [VEA_001761] or MetaCyc_GJJG_153_MONOMER or MetaCyc_GJJG_165_MONOMER | -
MNXR59190_i: protein-Npi-phospho-L-histidine:sugar phosphotransferase | 2 H(+) + Sucrose 6-phosphate + Protein histidine <-> sucrose + Protein N(pi)-phospho-L-histidine | intracellular | 2.7.1.69 | VEA_RS17985 [VEA_000599] | -
MNXR15148_i: R02780 | 2 H(+) + alpha,alpha-trehalose 6-phosphate(2-) + Protein histidine <-> alpha,alpha-trehalose + Protein N(pi)-phospho-L-histidine | intracellular | 2.7.1.69 | crr [VEA_004159] or treB [VEA_004235] | -
MNXR15560_i: Protein-N(pai)-phosphohistidine:sugar N(pai)-phosphotransferase | 2 H(+) + maltose 6'-phosphate(2-) + Protein histidine <-> maltose + Protein N(pi)-phospho-L-histidine | intracellular | 2.7.1.69 | crr [VEA_004159] | -